Organism: Sphingomonas trueperi. Proteins placed by automatic annotation (unreviewed entries).

Sub-pathway: L-valine from pyruvate
Step 1 of 4: acetolactate synthase (EC 2.2.1.6). Genes: GGR89_001278 (A0A7X5XXM8), GGR89_001279 (A0A7X5XXT7)
  2 pyruvate + H(+) = (2S)-2-acetolactate + CO2 [RHEA:25249]
Step 2 of 4: ketol-acid reductoisomerase (NADP(+)) (EC 1.1.1.86); ketol-acid reductoisomerase [NAD(P)(+)] (EC 1.1.1.383). Genes: ilvC (GGR89_001277, A0A7X5XX46)
  (2R)-2,3-dihydroxy-3-methylbutanoate + NADP(+) = (2S)-2-acetolactate + NADPH + H(+) [RHEA:22068]
  (2R,3R)-2,3-dihydroxy-3-methylpentanoate + NADP(+) = (S)-2-ethyl-2-hydroxy-3-oxobutanoate + NADPH + H(+) [RHEA:13493]
Step 3 of 4: dihydroxy-acid dehydratase (EC 4.2.1.9). Genes: ilvD (GGR89_001726, A0A7X6BBW1)
  (2R)-2,3-dihydroxy-3-methylbutanoate = 3-methyl-2-oxobutanoate + H2O [RHEA:24809]
  (2R,3R)-2,3-dihydroxy-3-methylpentanoate = (S)-3-methyl-2-oxopentanoate + H2O [RHEA:27694]
Step 4 of 4: branched-chain-amino-acid transaminase (EC 2.6.1.42). Genes: GGR89_001137 (A0A7X5XXE1)
  L-leucine + 2-oxoglutarate = 4-methyl-2-oxopentanoate + L-glutamate [RHEA:18321]
  L-valine + 2-oxoglutarate = 3-methyl-2-oxobutanoate + L-glutamate [RHEA:24813]
  L-isoleucine + 2-oxoglutarate = (S)-3-methyl-2-oxopentanoate + L-glutamate [RHEA:24801]

Pathway: L-valine biosynthesis (amino-acid biosynthesis) in Sphingomonas trueperi.
